A KEGG organism pathway
Organism: Streptomyces camelliae (Prokaryotes > Bacteria > Actinomycetota > Streptomyces)
The steps and any description are KEGG's general ones. This genome's genes are matched to them by orthology.

Reaction sequence 1:
1) Pyruvate + Thiamin diphosphate => 2-(alpha-Hydroxyethyl)thiamine diphosphate. Pyruvate + Thiamin diphosphate <=> 2-(alpha-Hydroxyethyl)thiamine diphosphate + CO2 (R00014, EC 1.2.4.1). Catalysed by pyruvate dehydrogenase E1 component subunit alpha: pdhA (O1G22_04775); pyruvate dehydrogenase E1 component subunit beta: O1G22_04780; pyruvate dehydrogenase E1 component: aceE (O1G22_29125), aceE (O1G22_30275).
2) 2-(alpha-Hydroxyethyl)thiamine diphosphate + Enzyme N6-(lipoyl)lysine <=> [Dihydrolipoyllysine-residue acetyltransferase] S-acetyldihydrolipoyllysine + Thiamin diphosphate (R03270, EC 1.2.4.1). Catalysed by pyruvate dehydrogenase E1 component subunit alpha: pdhA; pyruvate dehydrogenase E1 component subunit beta: O1G22_04780; pyruvate dehydrogenase E1 component: aceE.
3) [Dihydrolipoyllysine-residue acetyltransferase] S-acetyldihydrolipoyllysine <=> Acetyl-CoA + Enzyme N6-(dihydrolipoyl)lysine. Acetyl-CoA + Enzyme N6-(dihydrolipoyl)lysine <=> CoA + [Dihydrolipoyllysine-residue acetyltransferase] S-acetyldihydrolipoyllysine (R02569, EC 2.3.1.12). Catalysed by pyruvate dehydrogenase E2 component (dihydrolipoyllysine-residue acetyltransferase): sucB (O1G22_30285).
  Alternative to steps 1-3: Pyruvate => Acetyl-CoA. Pyruvate + CoA + NAD+ <=> Acetyl-CoA + CO2 + NADH + H+ (R00209, EC 1.2.1.104). Catalysed by pyruvate dehydrogenase E1 component subunit alpha: pdhA; pyruvate dehydrogenase E1 component subunit beta: O1G22_04780; pyruvate dehydrogenase E1 component: aceE; dihydrolipoyl dehydrogenase: lpdA (O1G22_11435), lpdA (O1G22_30290); pyruvate dehydrogenase E2 component (dihydrolipoyllysine-residue acetyltransferase): sucB. Alternatively: 2 Reduced ferredoxin + Acetyl-CoA + CO2 + 2 H+ <=> 2 Oxidized ferredoxin + Pyruvate + CoA (R01196, EC 1.2.7.11). Catalysed by 2-oxoglutarate/2-oxoacid ferredoxin oxidoreductase subunit alpha: O1G22_17495; 2-oxoglutarate/2-oxoacid ferredoxin oxidoreductase subunit beta: O1G22_17500.
4) Enzyme N6-(dihydrolipoyl)lysine <=> Enzyme N6-(lipoyl)lysine. Enzyme N6-(dihydrolipoyl)lysine + NAD+ <=> Enzyme N6-(lipoyl)lysine + NADH + H+ (R07618, EC 1.8.1.4). Catalysed by dihydrolipoyl dehydrogenase: lpdA.

Reaction sequence 2:
1) Acetyl-CoA <=> Acetyl phosphate. Acetyl-CoA + Orthophosphate <=> CoA + Acetyl phosphate (R00230, EC 2.3.1.8). Catalysed by phosphate acetyltransferase: pta (O1G22_13595).
2) Acetyl phosphate <=> Acetate. ATP + Acetate <=> ADP + Acetyl phosphate (R00315, EC 2.7.2.1). Catalysed by acetate kinase: O1G22_13600.

Reaction sequence 3:
1) Phosphoenolpyruvate + CO2 => Oxaloacetate. Orthophosphate + Oxaloacetate <=> H2O + Phosphoenolpyruvate + CO2 (R00345, EC 4.1.1.31). Catalysed by phosphoenolpyruvate carboxylase: ppc (O1G22_24790).
2) Oxaloacetate <=> (S)-Malate. (S)-Malate + NAD+ <=> Oxaloacetate + NADH + H+ (R00342, EC 1.1.1.37). Catalysed by malate dehydrogenase: O1G22_16380.

Further reactions:
  Pyruvate <=> Phosphoenolpyruvate. ATP + Pyruvate + Orthophosphate <=> AMP + Phosphoenolpyruvate + Diphosphate (R00206, EC 2.7.9.1). Catalysed by pyruvate, orthophosphate dikinase: ppdK (O1G22_28580), ppdK (O1G22_40420).
  Phosphoenolpyruvate => Pyruvate. ATP + Pyruvate <=> ADP + Phosphoenolpyruvate (R00200, EC 2.7.1.40). Catalysed by pyruvate kinase: pyk (O1G22_13605), pyk (O1G22_31225).
  Acetyl phosphate => Acetate. Acetyl phosphate + H2O <=> Acetate + Orthophosphate (R00317, EC 3.6.1.7). Catalysed by acylphosphatase: O1G22_12610.
  Acetate <=> Acetyl-CoA. ATP + Acetate + CoA <=> ADP + Acetyl-CoA + Orthophosphate (R00229, EC 6.2.1.13). Catalysed by acetate---CoA ligase (ADP-forming): O1G22_01980, O1G22_23750.
  Acetate <=> Acetyl adenylate. ATP + Acetate <=> Diphosphate + Acetyl adenylate (R00316, EC 6.2.1.1). Catalysed by acetyl-CoA synthetase: acsA (O1G22_04770), O1G22_09265, acs (O1G22_19035), acsA (O1G22_40330), O1G22_42730.
  Acetyl adenylate <=> Acetyl-CoA. Acetyl adenylate + CoA <=> AMP + Acetyl-CoA (R00236, EC 6.2.1.1). Catalysed by acetyl-CoA synthetase: acsA, O1G22_09265, acs, O1G22_42730.
  Acetyl-CoA => Acetoacetyl-CoA. 2 Acetyl-CoA <=> CoA + Acetoacetyl-CoA (R00238, EC 2.3.1.9). Catalysed by acetyl-CoA C-acetyltransferase: O1G22_07090, O1G22_13710, O1G22_25050, O1G22_37575.
  Acetyl-CoA => (S)-Malate. (S)-Malate + CoA <=> Acetyl-CoA + H2O + Glyoxylate (R00472, EC 2.3.3.9). Catalysed by malate synthase: aceB (O1G22_08970).
  (S)-Malate <=> Pyruvate. (S)-Malate + NAD+ <=> Pyruvate + CO2 + NADH + H+ (R00214, EC 1.1.1.38). Catalysed by malate dehydrogenase (oxaloacetate-decarboxylating): O1G22_14270, O1G22_25820.
  Pyruvate => Oxaloacetate. ATP + Pyruvate + HCO3- <=> ADP + Orthophosphate + Oxaloacetate (R00344, EC 6.4.1.1). Catalysed by pyruvate carboxylase: O1G22_04455.
  Pyruvate => Acetate. Pyruvate + Ubiquinone + H2O <=> Acetate + Ubiquinol + CO2 (R03145, EC 1.2.5.1). Catalysed by pyruvate dehydrogenase (quinone): O1G22_09385, O1G22_39620, O1G22_41305.
  Acetyl-CoA => Malonyl-CoA. ATP + Acetyl-CoA + HCO3- <=> ADP + Orthophosphate + Malonyl-CoA (R00742, EC 6.4.1.2). Catalysed by acetyl-CoA/propionyl-CoA/long-chain acyl-CoA carboxylase, biotin carboxylase, biotin carboxyl carrier protein: O1G22_15885, O1G22_27460.
  Acetyl-CoA => alpha-Isopropylmalate. alpha-Isopropylmalate + CoA <=> Acetyl-CoA + 3-Methyl-2-oxobutanoic acid + H2O (R01213, EC 2.3.3.13). Catalysed by 2-isopropylmalate synthase: cimA (O1G22_12930), O1G22_13370, leuA (O1G22_28425).
  Phosphoenolpyruvate => Pyruvate. Nucleoside triphosphate + Pyruvate <=> NDP + Phosphoenolpyruvate (R02320, EC 2.7.1.40). Catalysed by pyruvate kinase: pyk.
  Oxaloacetate <=> Phosphoenolpyruvate. GTP + Oxaloacetate <=> GDP + Phosphoenolpyruvate + CO2 (R00431, EC 4.1.1.32). Catalysed by phosphoenolpyruvate carboxykinase (GTP): O1G22_15630.
  Oxaloacetate <=> Phosphoenolpyruvate. ITP + Oxaloacetate <=> IDP + Phosphoenolpyruvate + CO2 (R00726, EC 4.1.1.32). Catalysed by phosphoenolpyruvate carboxykinase (GTP): O1G22_15630.
  (S)-Malate <=> Fumarate. (S)-Malate <=> Fumarate + H2O (R01082, EC 4.2.1.2). Catalysed by fumarate hydratase, class I: O1G22_15370; fumarate hydratase, class II: O1G22_15385.
  (S)-Lactate => Acetate. (S)-Lactate + Oxygen <=> Acetate + CO2 + H2O (R00319, EC 1.13.12.4). Catalysed by lactate 2-monooxygenase: O1G22_05395.
  Ethanol <=> Acetaldehyde. Ethanol + NADP+ <=> Acetaldehyde + NADPH + H+ (R00746, EC 1.1.1.2). Catalysed by alcohol dehydrogenase (NADP+): O1G22_10850, O1G22_15785.
  Acetaldehyde <=> Acetate. Acetaldehyde + NAD+ + H2O <=> Acetate + NADH + H+ (R00710, EC 1.2.1.3). Catalysed by aldehyde dehydrogenase (NAD+): O1G22_15925, O1G22_18695, O1G22_29420, O1G22_33135, O1G22_37735.
  Acetaldehyde <=> Acetate. Acetaldehyde + NADP+ + H2O <=> Acetate + NADPH + H+ (R00711, EC 1.2.1.-). Catalysed by aldehyde dehydrogenase: O1G22_36005.
  Ethanol <=> Acetaldehyde. Ethanol + NAD+ <=> Acetaldehyde + NADH + H+ (R00754, EC 1.1.1.1). Catalysed by S-(hydroxymethyl)glutathione dehydrogenase / alcohol dehydrogenase: O1G22_29530, O1G22_33140; alcohol dehydrogenase, propanol-preferring: O1G22_40290.
  (R)-S-Lactoylglutathione => (R)-Lactate. (R)-S-Lactoylglutathione + H2O <=> Glutathione + (R)-Lactate (R01736, EC 3.1.2.6). Catalysed by hydroxyacylglutathione hydrolase: O1G22_34245.
  Ethanol <=> Acetaldehyde. Ethanol + 2 Ferricytochrome c <=> 2 Ferrocytochrome c + Acetaldehyde + 2 H+ (R05198, EC 1.1.2.8). Catalysed by alcohol dehydrogenase (cytochrome c): O1G22_09195.

Compounds on the reference map, across all species:
Pyruvate; Acetyl-CoA; Acetate; Oxaloacetate; Succinate; Formate; Thiamin diphosphate; Phosphoenolpyruvate; Malonyl-CoA; Acetaldehyde; Fumarate; (S)-Malate; (S)-Lactate; Acetyl phosphate; (R)-Lactate; Acetoacetyl-CoA; (S)-Lactaldehyde; Ethanol; Methylglyoxal; (R)-Lactaldehyde; (R)-2-Hydroxybutane-1,2,4-tricarboxylate; (R)-2-Ethylmalate; alpha-Isopropylmalate; Acetylenedicarboxylate; (R)-S-Lactoylglutathione; 2-Hydroxyethylenedicarboxylate; 2-(alpha-Hydroxyethyl)thiamine diphosphate; Acetyl adenylate; 2-Propylmalate; Enzyme N6-(lipoyl)lysine; Enzyme N6-(dihydrolipoyl)lysine; [Dihydrolipoyllysine-residue acetyltransferase] S-acetyldihydrolipoyllysine

The pathway described above: Pyruvate metabolism - Streptomyces camelliae
KEGG pathway scaj00620
Class: Metabolism > Carbohydrate metabolism

Modules complete in this genome:
  Phosphate acetyltransferase-acetate kinase pathway, acetyl-CoA => acetate (M00579)
  CAM (Crassulacean acid metabolism), dark (M00168)
  Pyruvate oxidation, pyruvate => acetyl-CoA (M00307)

Related pathways:
  Glycolysis / Gluconeogenesis; Citrate cycle (TCA cycle); Fatty acid biosynthesis; Alanine, aspartate and glutamate metabolism; Glycine, serine and threonine metabolism; Valine, leucine and isoleucine biosynthesis; Lysine biosynthesis; Glyoxylate and dicarboxylate metabolism; Propanoate metabolism; Butanoate metabolism; Nicotinate and nicotinamide metabolism; Biosynthesis of type II polyketide backbone; Biosynthesis of enediyne antibiotics
